L-homocysteine biosynthesis in Ectopseudomonas toyotomiensis

Class: Amino-acid biosynthesis. Proteins placed by automatic annotation (unreviewed entries).

Sub-pathway: L-homocysteine from S-adenosyl-L-homocysteine
Step 1 of 1: adenosylhomocysteinase (EC 3.13.2.1). Genes: ahcY (SAMN05216177_102172, A0A1I5P864)
  S-adenosyl-L-homocysteine + H2O = L-homocysteine + adenosine [RHEA:21708]
